Pathway: Tryptophan metabolism - Tardibacter chloracetimidivorans
KEGG pathway sphj00380
Organism: Tardibacter chloracetimidivorans (Prokaryotes > Bacteria > Alphaproteobacteria > Tardibacter)
Genes are placed on KEGG's reference pathway by orthology. The organism may not use every step.
Class: Metabolism > Amino acid metabolism

[Reactions]
* 2-Amino-3-carboxymuconate semialdehyde => 2-Aminomuconate semialdehyde. 2-Amino-3-carboxymuconate semialdehyde <=> 2-Aminomuconate semialdehyde + CO2 (R04323, EC 4.1.1.45). Catalysed by aminocarboxymuconate-semialdehyde decarboxylase: BSL82_17330, BSL82_17420.
* 2-Aminomuconate semialdehyde => 2-Aminomuconate. 2-Aminomuconate semialdehyde + NAD+ + H2O <=> 2-Aminomuconate + H+ + NADH (R03889, EC 1.2.1.32). Catalysed by aminomuconate-semialdehyde/2-hydroxymuconate-6-semialdehyde dehydrogenase: BSL82_10460.
* 3-Hydroxyanthranilate => Cinnavalininate. 2 3-Hydroxyanthranilate + 4 Oxygen <=> Cinnavalininate + 2 Superoxide + 2 Hydrogen peroxide + 2 H+ (R02670, EC 1.11.1.6). Catalysed by catalase: BSL82_10575.
* Indole-3-acetaldehyde => Indole-3-acetate. Indole-3-acetaldehyde + NAD+ + H2O <=> Indole-3-acetate + NADH + H+ (R02678, EC 1.2.1.3). Catalysed by aldehyde dehydrogenase (NAD+): BSL82_08615.
* 2-Oxoadipate => Glutaryl-CoA. 2-Oxoadipate + CoA + NAD+ <=> Glutaryl-CoA + CO2 + NADH + H+ (R01933, EC 1.2.1.-). Catalysed by dihydrolipoyl dehydrogenase: BSL82_06240.
* Glutaryl-CoA => Crotonoyl-CoA. Glutaryl-CoA + Electron-transferring flavoprotein <=> Crotonoyl-CoA + Reduced electron-transferring flavoprotein + CO2 (R02488, EC 1.3.8.6). Catalysed by glutaryl-CoA dehydrogenase: BSL82_08505.
* Crotonoyl-CoA => (S)-3-Hydroxybutanoyl-CoA. (S)-3-Hydroxybutanoyl-CoA <=> Crotonoyl-CoA + H2O (R03026, EC 4.2.1.17). Catalysed by enoyl-CoA hydratase: BSL82_14970.
* Acetoacetyl-CoA => Acetyl-CoA. 2 Acetyl-CoA <=> CoA + Acetoacetyl-CoA (R00238, EC 2.3.1.9). Catalysed by acetyl-CoA C-acetyltransferase: BSL82_17440, BSL82_04630, BSL82_00850, BSL82_10675, BSL82_11140, BSL82_11605, BSL82_11770.
* 5-Hydroxyindoleacetaldehyde => 5-Hydroxyindoleacetate. 5-Hydroxyindoleacetaldehyde + NAD+ + H2O <=> 5-Hydroxyindoleacetate + H+ + NADH (R04903, EC 1.2.1.3). Catalysed by aldehyde dehydrogenase (NAD+): BSL82_08615.
